Organism: Arabidopsis lyrata

Inferred computationally, by protein orthology, from the curated rice pathway; names of forms and residue numbers follow that pathway's proteins.

Steps in order:

Step 1. Methionine adenosyltransferase
L-Met + ATP + H2O => AdoMet + Pi + PPi
Location: cytosol
Enzyme or catalyst: Homologues of S-adenosylmethionine synthetase (LOC_OS05G04510.1), methionine adenosyltransferase activity (EC 2.5.1.6)
Where:
  L-Met = L-methionine zwitterion
  AdoMet = S-adenosyl-L-methionine zwitterion
  Homologues of S-adenosylmethionine synthetase (LOC_OS05G04510.1) = any of scaffold_604104.1, fgenesh2_kg.1__164__AT1G02500.1
Follows, from another pathway: 5-methyltetrahydropteroyltriglutamate--homocysteine S-methyltransferase
Next: step 2

Step 2. 1-aminocyclopropane-1-carboxylate synthase
AdoMet => 5'-methylthioadenosine + 1-aminocyclopropane-1-carboxylate
Location: cytosol
Enzyme or catalyst: aminocyclopropane carboxylate synthetase, 1-aminocyclopropane-1-carboxylate synthase activity (EC 4.4.1.14)
Where:
  5'-methylthioadenosine = 5'-S-methyl-5'-thioadenosine
  1-aminocyclopropane-1-carboxylate = 1-aminocyclopropanecarboxylic acid
  aminocyclopropane carboxylate synthetase = any of Homologues of aminocyclopropane carboxylate synthase (LOC_OS04G48850.1), fgenesh2_kg.7__1625__AT4G26200.1, Homologues of aminocyclopropane carboxylase synthase (LOC_OS03G51740.1)
  Homologues of aminocyclopropane carboxylate synthase (LOC_OS04G48850.1) = any of LOC9314454, ACS2
  Homologues of aminocyclopropane carboxylase synthase (LOC_OS03G51740.1) = any of ACS11, fgenesh1_pg.C_scaffold_4000179, LOC9303005, fgenesh1_pg.C_scaffold_5001472, LOC9301057
Next: step 3
Leads on, in another pathway, to: Methylthioadenosine nucleosidase

Step 3. 1-aminocyclopropane-1-carboxylate oxidase
1-aminocyclopropane-1-carboxylate + AscH- + O2 => CO2 + H2O + L-dehydro-ascorbate + ethylene + HCN
Location: cytosol
Enzyme or catalyst: Homologues of 1-aminocyclopropane-1-carboxylate oxidase protein (LOC_OS09G27820.1), 1-aminocyclopropane-1-carboxylate oxidase activity (EC 1.14.17.4)
Where:
  AscH- = L-ascorbate
  ethylene = ethene
  HCN = hydrogen cyanide
  Homologues of 1-aminocyclopropane-1-carboxylate oxidase protein (LOC_OS09G27820.1) = any of LOC9328732, LOC9322539, scaffold_100473.1

Genes (13): ACS11, ACS2, LOC9301057, LOC9303005, LOC9314454, LOC9322539, LOC9328732, fgenesh1_pg.C_scaffold_4000179, fgenesh1_pg.C_scaffold_5001472, fgenesh2_kg.1__164__AT1G02500.1, fgenesh2_kg.7__1625__AT4G26200.1, scaffold_100473.1, scaffold_604104.1

Name of the pathway: Ethylene biosynthesis from methionine
Plant Reactome R-ALY-1119334; GO: ethylene biosynthetic process (GO:0009693)

Parent pathway: Ethylene biosynthesis and signaling